Multi-process regulation > TOR (Target Of Rapamycin) signalling > TORC complex
Chenopodium quinoa, MapMan bin assignment (MapMan store resource 546)

Identifier: 27.10.1
Parent bin: Multi-process regulation > TOR (Target Of Rapamycin) signalling
Child terms with annotated genes: Multi-process regulation > TOR (Target Of Rapamycin) signalling > TORC complex > phosphatidylinositol kinase component TOR (2); Multi-process regulation > TOR (Target Of Rapamycin) signalling > TORC complex > regulatory component RAPTOR (3); Multi-process regulation > TOR (Target Of Rapamycin) signalling > TORC complex > regulatory component LST8 (2)

Multi-process regulation > TOR (Target Of Rapamycin) signalling > TORC complex > phosphatidylinositol kinase component TOR (2):
- aur62030874-ra
- aur62027030-ra

Multi-process regulation > TOR (Target Of Rapamycin) signalling > TORC complex > regulatory component RAPTOR (3):
- aur62006388-ra
- aur62026368-ra
- aur62029728-ra

Multi-process regulation > TOR (Target Of Rapamycin) signalling > TORC complex > regulatory component LST8 (2):
aur62024392-ra, aur62025989-ra
